# Tryptophan metabolism - Lodderomyces beijingensis
KEGG pathway lbg00380
Organism: Lodderomyces beijingensis (Eukaryotes > Fungi > Ascomycetes > Pichiomycetes)
Genes are placed on KEGG's reference pathway by orthology. The organism may not use every step.
Class: Metabolism > Amino acid metabolism

NAD biosynthesis, tryptophan => quinolinate => NAD (module M00912, complete in this genome):
1. L-Tryptophan => L-Formylkynurenine. L-Tryptophan + Oxygen <=> L-Formylkynurenine (R00678, EC 1.13.11.52). Catalysed by indoleamine 2,3-dioxygenase: LODBEIA_P53930 (92210589).
2. L-Formylkynurenine => L-Kynurenine. L-Formylkynurenine + H2O <=> Formate + L-Kynurenine (R01959, EC 3.5.1.9). Catalysed by kynurenine formamidase: LODBEIA_P12960 (92206492).
3. L-Kynurenine => 3-Hydroxy-L-kynurenine. L-Kynurenine + Oxygen + NADPH + H+ <=> 3-Hydroxy-L-kynurenine + NADP+ + H2O (R01960, EC 1.14.13.9). Catalysed by kynurenine 3-monooxygenase: BNA4 (92207336).
4. 3-Hydroxy-L-kynurenine => 3-Hydroxyanthranilate. 3-Hydroxy-L-kynurenine + H2O <=> 3-Hydroxyanthranilate + L-Alanine (R02668, EC 3.7.1.3). Catalysed by kynureninase: LODBEIA_P04660 (92205662).
5. 3-Hydroxyanthranilate => 2-Amino-3-carboxymuconate semialdehyde. 3-Hydroxyanthranilate + Oxygen <=> 2-Amino-3-carboxymuconate semialdehyde (R02665, EC 1.13.11.6). Catalysed by 3-hydroxyanthranilate 3,4-dioxygenase: LODBEIA_P16250 (92206821).
6. 2-Amino-3-carboxymuconate semialdehyde => Quinolinate. Quinolinate + H2O <=> 2-Amino-3-carboxymuconate semialdehyde (R04293). Non-enzymatic.
7. Quinolinate => Nicotinate D-ribonucleotide. Nicotinate D-ribonucleotide + Diphosphate + CO2 <=> Quinolinate + 5-Phospho-alpha-D-ribose 1-diphosphate (R03348, EC 2.4.2.19). Catalysed by nicotinate-nucleotide pyrophosphorylase (carboxylating): LODBEIA_P02550 (92205451).
8. Nicotinate D-ribonucleotide => Deamino-NAD+. ATP + Nicotinate D-ribonucleotide <=> Diphosphate + Deamino-NAD+ (R03005, EC 2.7.7.1, 2.7.7.18). Catalysed by nicotinamide mononucleotide adenylyltransferase: LODBEIA_P10570 (92206253).
9. Deamino-NAD+ => NAD+. ATP + Deamino-NAD+ + L-Glutamine + H2O <=> AMP + Diphosphate + NAD+ + L-Glutamate (R00257, EC 6.3.5.1). Catalysed by NAD+ synthase (glutamine-hydrolysing): LODBEIA_P44550 (92209651).

Further reactions:
  3-Hydroxyanthranilate => Cinnavalininate. 2 3-Hydroxyanthranilate + 4 Oxygen <=> Cinnavalininate + 2 Superoxide + 2 Hydrogen peroxide + 2 H+ (R02670, EC 1.11.1.6). Catalysed by catalase: CAT1 (92205397).
  Indole-3-acetaldehyde => Indole-3-acetate. Indole-3-acetaldehyde + NAD+ + H2O <=> Indole-3-acetate + NADH + H+ (R02678, EC 1.2.1.3). Catalysed by aldehyde dehydrogenase (NAD+): LODBEIA_P16580 (92206854), LODBEIA_P29670 (92208163), LODBEIA_P44190 (92209615), LODBEIA_P44200 (92209616), LODBEIA_P60760 (92211272).
  (Indol-3-yl)acetamide => Indole-3-acetate. (Indol-3-yl)acetamide + H2O <=> Indole-3-acetate + Ammonia (R03096, EC 3.5.1.4). Catalysed by amidase: LODBEIA_P52040 (92210400), LODBEIA_P60720 (92211268), LODBEIA_P60730 (92211269), LODBEIA_P60740 (92211270).
  L-Formylkynurenine => Formylanthranilate. L-Formylkynurenine + H2O <=> Formylanthranilate + L-Alanine (R03936, EC 3.7.1.3). Catalysed by kynureninase: LODBEIA_P04660.
  Formylanthranilate => Anthranilate. Formylanthranilate + H2O <=> Formate + Anthranilate (R00988, EC 3.5.1.9). Catalysed by kynurenine formamidase: LODBEIA_P12960.
  L-Kynurenine => Anthranilate. L-Kynurenine + H2O <=> Anthranilate + L-Alanine (R00987, EC 3.7.1.3). Catalysed by kynureninase: LODBEIA_P04660.
  L-Kynurenine => 4-(2-Aminophenyl)-2,4-dioxobutanoate. L-Kynurenine + 2-Oxoglutarate <=> 4-(2-Aminophenyl)-2,4-dioxobutanoate + L-Glutamate (R01956, EC 2.6.1.7). Catalysed by kynurenine aminotransferase: LODBEIA_P03800 (92205576).
  3-Hydroxy-L-kynurenine => 4-(2-Amino-3-hydroxyphenyl)-2,4-dioxobutanoate. 3-Hydroxy-L-kynurenine + 2-Oxoglutarate <=> 4-(2-Amino-3-hydroxyphenyl)-2,4-dioxobutanoate + L-Glutamate (R04171, EC 2.6.1.7). Catalysed by kynurenine aminotransferase: LODBEIA_P03800.
  2-Oxoadipate => Glutaryl-CoA. 2-Oxoadipate + CoA + NAD+ <=> Glutaryl-CoA + CO2 + NADH + H+ (R01933, EC 1.2.1.-). Catalysed by dihydrolipoyl dehydrogenase: LPD1 (92206884); 2-oxoglutarate dehydrogenase E2 component (dihydrolipoamide succinyltransferase): KGD2 (92206812).
  Acetoacetyl-CoA => Acetyl-CoA. 2 Acetyl-CoA <=> CoA + Acetoacetyl-CoA (R00238, EC 2.3.1.9). Catalysed by acetyl-CoA C-acetyltransferase: ERG10 (92209562).
  5-Hydroxy-L-tryptophan => 5-Hydroxy-N-formylkynurenine. 5-Hydroxy-L-tryptophan + Oxygen <=> 5-Hydroxy-N-formylkynurenine (R02702, EC 1.13.11.52). Catalysed by indoleamine 2,3-dioxygenase: LODBEIA_P53930.
  5-Hydroxy-N-formylkynurenine => 5-Hydroxykynurenine. 5-Hydroxy-N-formylkynurenine + H2O <=> 5-Hydroxykynurenine + Formate (R04911, EC 3.5.1.9). Catalysed by kynurenine formamidase: LODBEIA_P12960.
  5-Hydroxyindoleacetaldehyde => 5-Hydroxyindoleacetate. 5-Hydroxyindoleacetaldehyde + NAD+ + H2O <=> 5-Hydroxyindoleacetate + H+ + NADH (R04903, EC 1.2.1.3). Catalysed by aldehyde dehydrogenase (NAD+): LODBEIA_P16580, LODBEIA_P29670, LODBEIA_P44190, LODBEIA_P44200, LODBEIA_P60760.
  Serotonin => Formyl-5-hydroxykynurenamine. Serotonin + Oxygen <=> Formyl-5-hydroxykynurenamine (R02909, EC 1.13.11.52). Catalysed by indoleamine 2,3-dioxygenase: LODBEIA_P53930.
  Melatonin => Formyl-N-acetyl-5-methoxykynurenamine. Melatonin + Oxygen <=> Formyl-N-acetyl-5-methoxykynurenamine (R03628, EC 1.13.11.52). Catalysed by indoleamine 2,3-dioxygenase: LODBEIA_P53930.

Other genes on the map:
  ARO8 (92209718): (RefSeq) uncharacterized protein [K00838; EC 2.6.1.57, 2.6.1.39, 2.6.1.27, 2.6.1.5]

Modules complete in this genome:
  NAD biosynthesis, tryptophan => quinolinate => NAD (M00912)
